Pathway: ceramide signaling pathway
Species: Pan paniscus
Database: Rat Genome Database Pathway Ontology annotations
Description: Ceramide signaling can act as a lipid second messenger or as a mediator of various cellular signaling pathways by promoting receptor clustering. The pathway plays important roles in apoptosis.
Identifier: PW:0000961
Parent terms: is a signaling pathway involving second messengers; is a lipid signaling pathway
Evidence codes: ISO sequence orthology

Genes annotated directly: ISO from PID (48):
BAX, KSR1, RELA, MAP2K4, AIFM1, TNFRSF1A, EIF2A, MAPK3, MADD, PRKRA, PDGFA, SMPD1, TRADD, CASP8, ASAH1, NFKB1, CTSD, PRKCZ, TNF, BID, BCL2, CRADD, RIPK1, PAWR, NSMAF,
EIF2AK2, PRKCD, BAG4, SPHK2, SMPD3, IGF1, RB1, MYC, RAF1, MAPK8, EGF, TRAF2, MAP2K2, MAPK1, MAP4K4, FADD, MAP2K1, NFKBIA, AKT1, BAD, MAP3K1, BIRC3, CYCS
